Carbohydrate metabolism > starch metabolism > degradation > hydrolysis and phosphorolysis > amylase activities > alpha amylase
Cucumis sativus, MapMan bin assignment (MapMan store resource 536)

Identifier: 3.2.3.3.1.1
Parent bin: Carbohydrate metabolism > starch metabolism > degradation > hydrolysis and phosphorolysis > amylase activities

Genes assigned to this bin (3):
- csav3_4g009250
- csav3_4g037030
- csav3_5g032400
